Organism: Magnolia biondii
Source: MapMan bin assignment (PLAZA 5.0)

Uridine/cytidine kinase (5):
MBI10_g39499_MAGBIO MBI14_g29294_MAGBIO MBI10_g08623_MAGBIO MBI10_g45354_MAGBIO MBI07_g15326_MAGBIO

Uracil phosphoribosyltransferase (1):
MBI14_g09010_MAGBIO

MapMan bin: Nucleotide metabolism > pyrimidines > salvage pathway
Identifier: 6.2.2
Parent bin: Nucleotide metabolism > pyrimidines
Child terms with annotated genes: Nucleotide metabolism > pyrimidines > salvage pathway > uridine/cytidine kinase (UCK) (5); Nucleotide metabolism > pyrimidines > salvage pathway > uracil phosphoribosyltransferase (UPP) (1)
